A KEGG organism pathway
Organism: Acinetobacter lwoffii (Prokaryotes > Bacteria > other Gammaproteobacteria > Acinetobacter)
The steps and any description are KEGG's general ones. This genome's genes are matched to them by orthology.

Reaction sequence 1 (genes listed for only part of it):
1. D-Erythrose 4-phosphate <=> 4-Phospho-D-erythronate. Reaction R01825. No gene is listed for this step.
2. 4-Phospho-D-erythronate <=> 2-Oxo-3-hydroxy-4-phosphobutanoate. 4-Phospho-D-erythronate + NAD+ <=> 2-Oxo-3-hydroxy-4-phosphobutanoate + NADH + H+ (R04210, EC 1.1.1.290). Catalysed by erythronate-4-phosphate dehydrogenase: FOB21_05325.
3. 2-Oxo-3-hydroxy-4-phosphobutanoate <=> O-Phospho-4-hydroxy-L-threonine. O-Phospho-4-hydroxy-L-threonine + 2-Oxoglutarate <=> 2-Oxo-3-hydroxy-4-phosphobutanoate + L-Glutamate (R05085, EC 2.6.1.52). Catalysed by phosphoserine aminotransferase: serC (FOB21_05145).
4. O-Phospho-4-hydroxy-L-threonine => 2-Amino-3-oxo-4-phosphonooxybutyrate. O-Phospho-4-hydroxy-L-threonine + NAD+ <=> 2-Amino-3-oxo-4-phosphonooxybutyrate + NADH + H+ (R05681, EC 1.1.1.262). Catalysed by 4-hydroxythreonine-4-phosphate dehydrogenase: pdxA (FOB21_06725).
5. 2-Amino-3-oxo-4-phosphonooxybutyrate => 3-Amino-2-oxopropyl phosphate. 2-Amino-3-oxo-4-phosphonooxybutyrate <=> 3-Amino-2-oxopropyl phosphate + CO2 (R07406, EC 1.1.1.262). Catalysed by 4-hydroxythreonine-4-phosphate dehydrogenase: pdxA.
6. 3-Amino-2-oxopropyl phosphate => Pyridoxine phosphate. 3-Amino-2-oxopropyl phosphate + 1-Deoxy-D-xylulose 5-phosphate <=> Pyridoxine phosphate + Orthophosphate + 2 H2O (R05838, EC 2.6.99.2). Catalysed by pyridoxine 5-phosphate synthase: pdxJ (FOB21_04655).
7. Pyridoxine phosphate => Pyridoxal phosphate. Pyridoxine phosphate + Oxygen <=> Hydrogen peroxide + Pyridoxal phosphate (R00278, EC 1.4.3.5). Catalysed by pyridoxamine 5'-phosphate oxidase: pdxH (FOB21_10680).

Further reactions:
* O-Phospho-4-hydroxy-L-threonine => 4-Hydroxy-L-threonine. O-Phospho-4-hydroxy-L-threonine + H2O <=> 4-Hydroxy-L-threonine + Orthophosphate (R05086, EC 4.2.3.1). Catalysed by threonine synthase: FOB21_08440.
* Pyridoxine <=> Pyridoxal. Pyridoxine + Oxygen <=> Pyridoxal + Hydrogen peroxide (R01711, EC 1.4.3.5). Catalysed by pyridoxamine 5'-phosphate oxidase: pdxH.
* Pyridoxamine phosphate => Pyridoxal phosphate. Pyridoxamine phosphate + H2O + Oxygen <=> Pyridoxal phosphate + Ammonia + Hydrogen peroxide (R00277, EC 1.4.3.5). Catalysed by pyridoxamine 5'-phosphate oxidase: pdxH.
* Pyridoxamine <=> Pyridoxal. Pyridoxamine + H2O + Oxygen <=> Pyridoxal + Ammonia + Hydrogen peroxide (R01710, EC 1.4.3.5). Catalysed by pyridoxamine 5'-phosphate oxidase: pdxH.

The pathway described above: Vitamin B6 metabolism - Acinetobacter lwoffii
KEGG pathway alw00750
Class: Metabolism > Metabolism of cofactors and vitamins
